Fructose and mannose metabolism - Hymenobacter psoromatis
KEGG pathway hyp00051
Organism: Hymenobacter psoromatis (Prokaryotes > Bacteria > Bacteroidota > Hymenobacter)
Derived from the reference map by orthology, which does not show that the pathway is active here.
Class: Metabolism > Carbohydrate metabolism

[GDP-Man biosynthesis, Fru-6P => GDP-Man (module M01000, complete in this genome)]
(1) D-Fructose 6-phosphate <=> D-Mannose 6-phosphate. D-Mannose 6-phosphate <=> D-Fructose 6-phosphate (R00772, EC 5.3.1.8). Catalysed by mannose-6-phosphate isomerase: A0257_12850.
(2) D-Mannose 6-phosphate <=> D-Mannose 1-phosphate (R01818, EC 5.4.2.8). Catalysed by phosphomannomutase: A0257_15565.
(3) D-Mannose 1-phosphate => GDP-mannose. GTP + D-Mannose 1-phosphate <=> Diphosphate + GDP-mannose (R00885, EC 2.7.7.13). Catalysed by mannose-1-phosphate guanylyltransferase: A0257_16920.

[GDP-L-Fuc biosynthesis, GDP-Man => GDP-L-Fuc (module M01016, complete in this genome)]
(1) GDP-mannose => GDP-4-dehydro-6-deoxy-D-mannose. GDP-mannose <=> GDP-4-dehydro-6-deoxy-D-mannose + H2O (R00888, EC 4.2.1.47). Catalysed by GDPmannose 4,6-dehydratase: A0257_08210.
(2) GDP-4-dehydro-6-deoxy-D-mannose => GDP-L-fucose. GDP-L-fucose + NADP+ <=> GDP-4-dehydro-6-deoxy-D-mannose + NADPH + H+ (R05692, EC 1.1.1.271). Catalysed by GDP-L-fucose synthase: A0257_08260.

[Further reactions]
* D-Fructose => D-Fructose 6-phosphate. ATP + D-Fructose <=> ADP + D-Fructose 6-phosphate (R00760, EC 2.7.1.4). Catalysed by fructokinase: A0257_12655.
* D-Fructose 6-phosphate => D-Fructose 1,6-bisphosphate. ATP + D-Fructose 6-phosphate <=> ADP + D-Fructose 1,6-bisphosphate (R00756, EC 2.7.1.11). Catalysed by 6-phosphofructokinase 1: A0257_00150.
* D-Fructose 1,6-bisphosphate => D-Fructose 6-phosphate. D-Fructose 1,6-bisphosphate + H2O <=> D-Fructose 6-phosphate + Orthophosphate (R00762, EC 3.1.3.11). Catalysed by fructose-1,6-bisphosphatase I: A0257_06995, A0257_02580.
* D-Fructose 1,6-bisphosphate <=> D-Glyceraldehyde 3-phosphate. D-Fructose 1,6-bisphosphate <=> Glycerone phosphate + D-Glyceraldehyde 3-phosphate (R01068, EC 4.1.2.13). Catalysed by fructose-bisphosphate aldolase, class I: A0257_21750, A0257_23060; fructose-bisphosphate aldolase, class II: A0257_20865.
* D-Glyceraldehyde 3-phosphate <=> Glycerone phosphate (R01015, EC 5.3.1.1). Catalysed by triosephosphate isomerase (TIM): A0257_23280, A0257_21890, A0257_08885.
* D-Fructose 1-phosphate <=> Glycerone phosphate + D-Glyceraldehyde (R02568, EC 4.1.2.13). Catalysed by fructose-bisphosphate aldolase, class I: A0257_21750, A0257_23060; fructose-bisphosphate aldolase, class II: A0257_20865.
* 1,4-beta-D-Mannan => D-Mannose. 1,4-beta-D-Mannan + (n-1) H2O <=> n D-Mannose (R01332, EC 3.2.1.78). Catalysed by mannan endo-1,4-beta-mannosidase: A0257_18440, A0257_01730; mannan endo-1,4-beta-mannosidase: A0257_01725.
* Fructan => D-Fructose. Fructan(n+1) + H2O <=> D-Fructose + Fructan(n) (R00879, EC 3.2.1.80). Catalysed by fructan beta-fructosidase: A0257_02120.
* alpha-D-Glucose <=> D-Fructose (R00878, EC 5.3.1.5). Catalysed by xylose isomerase: A0257_05030.

[Modules complete in this genome]
* GDP-L-Fuc biosynthesis, GDP-Man => GDP-L-Fuc (M01016)
* GDP-Man biosynthesis, Fru-6P => GDP-Man (M01000)
